Reactions with no subsystem in Penicillium polonicum (part 3 of 5)
Subsystem of Ppolonicum (Penicillium-GEMs), a genome-scale metabolic model of Penicillium polonicum. It holds 1000 reactions and 755 genes.

405. 5,6,7,8-tetrahydrofolate:NADP+ oxidoreductase (r0143)
   NADPH + dihydrofolate mitochondrion <-> tetrahydropteroyl mono-L-glutamate + NADP+  (CCO-MIT-LUM)
   Genes: PENSP4T00000005433

406. 5,10-methylenetetrahydrofolate:glycine hydroxymethyltransferase (r0149)
   a 5,10-methylene-tetrahydrofolate + Water mitochondrion + glycine <-> L-serine + tetrahydropteroyl mono-L-glutamate  (CCO-MIT-LUM)
   Genes: PENSP4T00000002004 or PENSP4T00000007348

407. L-glutamate:NAD+ oxidoreductase (deaminating) (r0552)
   L-glutamate + NAD+ + Water mitochondrion -> 2-oxoglutarate + NH3 mitochondrial + NADH  (CCO-MIT-LUM)
   Genes: PENSP4T00000002734

408. ADP/ATP/phosphate mitochondrial shuttle (r1178)
   Water mitochondrion [CCO-MIT-LUM] + ADP [CCO-CYTOSOL] + phosphate [CCO-CYTOSOL] + ATP [CCO-MIT-LUM] + H+ [CCO-CYTOSOL] -> ADP [CCO-MIT-LUM] + H2O [CCO-CYTOSOL] + ATP [CCO-CYTOSOL] + H+ [CCO-MIT-LUM] + phosphate [CCO-MIT-LUM]
   Genes: PENSP4T00000002952

409. enoyl-CoA hydratase (r0932)
   10-trans-heptadecenoyl-CoA + Water mitochondrion <-> 3-hydroxyheptadecanoyl-CoA  (CCO-MIT-LUM)
   Genes: PENSP4T00000006177

410. 3-hydroxyacyl-CoA dehydrogenase (r0933)
   3-hydroxyheptadecanoyl-CoA + NAD+ -> NADH + 3-oxoheptadecanoyl-CoA  (CCO-MIT-LUM)
   Genes: PENSP4T00000006729

411. 3-ketoacyl-CoA thiolase (r0934)
   CoA + 3-oxoheptadecanoyl-CoA -> pentadecanoyl-CoA + acetyl-CoA  (CCO-MIT-LUM)
   Genes: PENSP4T00000003034 or PENSP4T00000007784

412. carnitine O-acetyltransferase (r1052)
   pentadecanoyl-CoA + L-carnitine <-> pentadecanoylcarnitine + CoA  (CCO-MIT-LUM)
   Genes: PENSP4T00000001035

413. acyl-CoA dehydrogenase (r0935)
   pentadecanoyl-CoA + FAD -> trans-pentadec-2-enoyl-CoA + FADH2  (CCO-MIT-LUM)
   Genes: PENSP4T00000001041 or PENSP4T00000002841 or PENSP4T00000003124

414. enoyl-CoA hydratase (r0936)
   trans-pentadec-2-enoyl-CoA + Water mitochondrion <-> 3-hydroxypentadecanoyl-CoA  (CCO-MIT-LUM)
   Genes: PENSP4T00000006177

415. 3-hydroxyacyl-CoA dehydrogenase (r0937)
   3-hydroxypentadecanoyl-CoA + NAD+ -> 3-oxopentadecanoyl-CoA + NADH  (CCO-MIT-LUM)
   Genes: PENSP4T00000006729

416. 3-ketoacyl-CoA thiolase (r0938)
   3-oxopentadecanoyl-CoA + CoA -> 6-trans-tridecenoyl-CoA + acetyl-CoA  (CCO-MIT-LUM)
   Genes: PENSP4T00000003034 or PENSP4T00000007784

417. acyl-CoA dehydrogenase (r0939)
   FAD + 6-trans-tridecenoyl-CoA -> FADH2 + 2-trans-6-trans-tridecadienoyl-CoA  (CCO-MIT-LUM)
   Genes: PENSP4T00000001041 or PENSP4T00000002841 or PENSP4T00000003124

418. carnitine O-acetyltransferase (r1047)
   L-carnitine + 6-trans-tridecenoyl-CoA <-> tridecanoylcarnitine + CoA  (CCO-MIT-LUM)
   Genes: PENSP4T00000001035

419. diphosphate phosphohydrolase (r0115)
   diphosphate + Water mitochondrion -> 2 phosphate  (CCO-MIT-LUM)
   Genes: PENSP4T00000002350

420. N,N-dimethylglycine oxidase (r0630)
   dimethylglycine + Water mitochondrion + FAD -> sarcosine + formaldehyde + FADH2  (CCO-MIT-LUM)
   Genes: PENSP4T00000007489

421. no name ENZRXN-13394 (NADPYROPHOSPHAT-RXN_2)
   H2O + NAD+ -> AMP + 2 H+ + beta-nicotinamide D-ribonucleotide  (CCO-CYTOSOL)
   Genes: PENSP4T00000009496

422. no name ENZRXN-17400 (GALACTOSE-OXIDASE-RXN)
   oxygen + D-galactopyranose -> D-galacto-hexodialdose + hydrogen peroxide  (CCO-CYTOSOL)
   Genes: PENSP4T00000000048 or PENSP4T00000005409

423. carnitine O-acetyltransferase (r1083)
   L-carnitine + myristoyl-CoA <-> myristoylcarnitine + CoA  (CCO-MIT-LUM)
   Genes: PENSP4T00000001035

424. no name ENZRXN-13028 (RXN-8217)
   torulene + oxygen -> 4-ketotorulene + H2O  (CCO-CYTOSOL)
   Genes: PENSP4T00000002632 or PENSP4T00000004269 or PENSP4T00000010547

425. no name ENZRXN-7428 (RXN-5466)
   a dolichyl beta-D-mannosyl phosphate + alpha-D-Man-(1rarr2)-alpha-D-Man-(1rarr2)-alpha-D-Man-(1rarr3)-[alpha-D-Man-(1rarr6)]-beta-D-Man-(1rarr4)-beta-D-GlcNAc-(1rarr4)-alpha-D-GlcNAc-diphosphodolichol -> a dolichyl phosphate + H+ + alpha-D-Man-(1rarr2)-alpha-D-Man-(1rarr2)-alpha-D-Man-(1rarr3)-[alpha-D-Man-(1rarr3)-alpha-D-Man-(1rarr6)]-beta-D-Man-(1rarr4)-beta-D-GlcNAc-(1rarr4)-alpha-D-GlcNAc-diphosphodolichol  (CCO-RGH-ER-LUM)
   Genes: PENSP4T00000007460

426. no name ENZRXN-7429 (RXN-5467)
   alpha-D-Man-(1rarr2)-alpha-D-Man-(1rarr2)-alpha-D-Man-(1rarr3)-[alpha-D-Man-(1rarr3)-alpha-D-Man-(1rarr6)]-beta-D-Man-(1rarr4)-beta-D-GlcNAc-(1rarr4)-alpha-D-GlcNAc-diphosphodolichol + a dolichyl beta-D-mannosyl phosphate -> alpha-D-Man-(1rarr2)-alpha-D-Man-(1rarr2)-alpha-D-Man-(1rarr3)-[alpha-D-Man-(1rarr2)-alpha-D-Man-(1rarr3)-alpha-D-Man-(1rarr6)]-beta-D-Man-(1rarr4)-beta-D-GlcNAc-(1rarr4)-alpha-D-GlcNAc-diphosphodolichol + a dolichyl phosphate + H+  (CCO-RGH-ER-LUM)
   Genes: PENSP4T00000003907

427. no name ENZRXN-7430 (RXN-5468)
   a dolichyl beta-D-mannosyl phosphate + alpha-D-Man-(1rarr2)-alpha-D-Man-(1rarr2)-alpha-D-Man-(1rarr3)-[alpha-D-Man-(1rarr2)-alpha-D-Man-(1rarr3)-alpha-D-Man-(1rarr6)]-beta-D-Man-(1rarr4)-beta-D-GlcNAc-(1rarr4)-alpha-D-GlcNAc-diphosphodolichol -> alpha-D-Man-a-(1rarr2)-alpha-D-Man-(1rarr2)-alpha-D-Man-(1rarr3)-[alpha-D-Man-(1rarr2)-alpha-D-Man-(1rarr3)-[alpha-D-Man-(1rarr6)]-alpha-D-Man-(1rarr6)]-beta-D-Man-(1rarr4)-beta-D-GlcNAc-(1rarr4)-alpha-D-GlcNAc-diphosphodolichol + a dolichyl phosphate + H+  (CCO-RGH-ER-LUM)
   Genes: PENSP4T00000004240

428. no name ENZRXN-13170 (RXN-5469)
   a dolichyl beta-D-mannosyl phosphate + alpha-D-Man-a-(1rarr2)-alpha-D-Man-(1rarr2)-alpha-D-Man-(1rarr3)-[alpha-D-Man-(1rarr2)-alpha-D-Man-(1rarr3)-[alpha-D-Man-(1rarr6)]-alpha-D-Man-(1rarr6)]-beta-D-Man-(1rarr4)-beta-D-GlcNAc-(1rarr4)-alpha-D-GlcNAc-diphosphodolichol -> alpha-D-Man-(1rarr2)-alpha-D-Man-(1rarr2)-alpha-D-Man-(1rarr3)-[alpha-D-Man-(1rarr2)-alpha-D-Man-(1rarr3)-[alpha-D-Man-(1rarr2)-alpha-D-Man-(1rarr6)]-alpha-D-Man-(1rarr6)]-beta-D-Man-(1rarr4)-beta-D-GlcNAc-(1rarr4)-alpha-D-GlcNAc-diphosphodolichol + a dolichyl phosphate + H+  (CCO-RGH-ER-LUM)
   Genes: PENSP4T00000003907

429. no name ENZRXN-7431 (RXN-5470)
   alpha-D-Man-(1rarr2)-alpha-D-Man-(1rarr2)-alpha-D-Man-(1rarr3)-[alpha-D-Man-(1rarr2)-alpha-D-Man-(1rarr3)-[alpha-D-Man-(1rarr2)-alpha-D-Man-(1rarr6)]-alpha-D-Man-(1rarr6)]-beta-D-Man-(1rarr4)-beta-D-GlcNAc-(1rarr4)-alpha-D-GlcNAc-diphosphodolichol + a dolichyl beta-D-glucosyl phosphate -> H+ + alpha-D-Glc-(1rarr3)-alpha-D-Man-(1rarr2)-alpha-D-Man-(1rarr2)-alpha-D-Man-(1rarr3)-[alpha-D-Man-(1rarr2)-alpha-D-Man-(1rarr3)-[alpha-D-Man-(1rarr2)-alpha-D-Man-(1rarr6)]-alpha-D-Man-(1rarr6)]-beta-D-Man-(1rarr4)-beta-D-GlcNAc-(1rarr4)-alpha-D-GlcNAc-diphosphodolichol + a dolichyl phosphate  (CCO-RGH-ER-LUM)
   Genes: PENSP4T00000001848

430. dolichyl-P-Glc:Glc1Man2GlcNAc2-PPdolichol alpha-1,3-glucosyltransferase (RXN-5471)
   a dolichyl beta-D-glucosyl phosphate + alpha-D-Glc-(1rarr3)-alpha-D-Man-(1rarr2)-alpha-D-Man-(1rarr2)-alpha-D-Man-(1rarr3)-[alpha-D-Man-(1rarr2)-alpha-D-Man-(1rarr3)-[alpha-D-Man-(1rarr2)-alpha-D-Man-(1rarr6)]-alpha-D-Man-(1rarr6)]-beta-D-Man-(1rarr4)-beta-D-GlcNAc-(1rarr4)-alpha-D-GlcNAc-diphosphodolichol -> alpha-D-Glc-(1rarr3)-alpha-D-Glc-(1rarr3)-alpha-D-Man-(1rarr2)-alpha-D-Man-(1rarr2)-alpha-D-Man-(1rarr3)-[alpha-D-Man-(1rarr2)-alpha-D-Man-(1rarr3)-[alpha-D-Man-(1rarr2)-alpha-D-Man-(1rarr6)]-alpha-D-Man-(1rarr6)]-beta-D-Man-(1rarr4)-beta-D-GlcNAc-(1rarr4)-alpha-D-GlcNAc-diphosphodolichol + H+ + a dolichyl phosphate  (CCO-RGH-ER-LUM)
   Genes: PENSP4T00000008930

431. no name ENZRXN-7433 (RXN-5472)
   alpha-D-Glc-(1rarr3)-alpha-D-Glc-(1rarr3)-alpha-D-Man-(1rarr2)-alpha-D-Man-(1rarr2)-alpha-D-Man-(1rarr3)-[alpha-D-Man-(1rarr2)-alpha-D-Man-(1rarr3)-[alpha-D-Man-(1rarr2)-alpha-D-Man-(1rarr6)]-alpha-D-Man-(1rarr6)]-beta-D-Man-(1rarr4)-beta-D-GlcNAc-(1rarr4)-alpha-D-GlcNAc-diphosphodolichol + a dolichyl beta-D-glucosyl phosphate -> alpha-D-Glc-(1rarr2)-alpha-D-Glc-(1rarr3)-alpha-D-Glc-(1rarr3)-alpha-D-Man-(1rarr2)-alpha-D-Man-(1rarr2)-alpha-D-Man-(1rarr3)-[alpha-D-Man-(1rarr2)-alpha-D-Man-(1rarr3)-[alpha-D-Man-(1rarr2)-alpha-D-Man-(1rarr6)]-alpha-D-Man-(1rarr6)]-beta-D-Man-(1rarr4)-beta-D-GlcNAc-(1rarr4)-alpha-D-GlcNAc-diphosphodolichol + a dolichyl phosphate + H+  (CCO-RGH-ER-LUM)
   Genes: PENSP4T00000000056

432. L-aspartate:tRNA(Asp) ligase (AMP-forming) (r0765)
   L-aspartate + ATP + transfer RNA -> an L-aspartyl-[tRNAAsn] + AMP + diphosphate  (CCO-MIT-LUM)
   Genes: PENSP4T00000004548

433. chitinase (r0319)
   2 chitin + H2O -> chitobiose  (CCO-EXTRACELLULAR)
   Genes: PENSP4T00000001412 or PENSP4T00000003494

434. chitobiose N-acetylglucosaminohydrolase (r0317)
   H2O + chitobiose -> 2 N-acetyl-D-glucosamine  (CCO-EXTRACELLULAR)
   Genes: PENSP4T00000004165

435. no name ENZRXN-12522 (1.2.4.4-RXN)
   H+ + an [apo BCAA dehydrogenase E2 protein] N6-lipoyl-L-lysine + 3-methyl-2-oxobutanoate -> an [apo BCAA dehydrogenase E2 protein] N6-S-[2-methylpropanoyl]dihydrolipoyl-L-lysine + CO2  (CCO-CYTOSOL)
   Genes: PENSP4T00000009486

436. no name ENZRXN66-1475 (CARNITINE-O-ACETYLTRANSFERASE-RXN)
   O-acetylcarnitine + CoA -> L-carnitine + acetyl-CoA  (CCO-CYTOSOL)
   Genes: PENSP4T00000001035 or PENSP4T00000001392

437. carnitine O-acetyltransferase (r1077)
   L-carnitine + lauroyl-CoA <-> lauroylcarnitine + CoA  (CCO-CYTOSOL)
   Genes: PENSP4T00000001392

438. carnitine O-acetyltransferase (r1072)
   L-carnitine + decanoyl-CoA <-> CoA + decanoylcarnitine  (CCO-CYTOSOL)
   Genes: PENSP4T00000001392

439. carnitine O-acetyltransferase (r1096)
   stearoyl-CoA + L-carnitine <-> CoA + stearoylcarnitine  (CCO-CYTOSOL)
   Genes: PENSP4T00000001392

440. carnitine O-acetyltransferase (r1105)
   L-carnitine + propanoyl-CoA <-> CoA + an O-acyl-L-carnitine  (CCO-CYTOSOL)
   Genes: PENSP4T00000001392

441. no name CARNITINE-O-OCTANOYLTRANSFERASE-RXN (CARNITINE-O-OCTANOYLTRANSFERASE-RXN)
   L-carnitine + octanoyl-CoA <-> L-octanoylcarnitine + CoA  (CCO-CYTOSOL)
   Genes: PENSP4T00000000027 or PENSP4T00000001035 or PENSP4T00000001392

442. L-asparagine:tRNA(Asn) ligase (AMP-forming) (r0767)
   transfer RNA + ATP + L-asparagine -> diphosphate + AMP + an L-asparaginyl-[tRNAasn]  (CCO-CYTOSOL)
   Genes: PENSP4T00000001619

443. no name S-2-HYDROXY-ACID-OXIDASE-RXN (S-2-HYDROXY-ACID-OXIDASE-RXN)
   an (S)-2-hydroxyacid + oxygen -> hydrogen peroxide + a 2-oxo carboxylate  (CCO-CYTOSOL)
   Genes: PENSP4T00000004460 or PENSP4T00000004651

444. no name ENZRXN66-6098 (2.7.11.24-RXN)
   a protein containing an (L-serine/L-threonine)-L-proline motif + ATP <-> ADP + H+ + a protein containing a phosphorylated (L-serine/L-threonine)-L-proline motif  (CCO-CYTOSOL)
   Genes: PENSP4T00000002604 or PENSP4T00000007401 or PENSP4T00000008622

445. no name _3.5.1.52-RXN (3.5.1.52-RXN)
   H2O + a [protein]-N4-(N-acetyl-beta-D-glucosaminyl)-L-asparagine <-> N-acetyl-beta-glucosaminylamine + a [protein]-L-aspartate + H+  (CCO-CYTOSOL)
   Genes: PENSP4T00000004016

446. 3-hydroxy-2-methylpropanoate:NAD+ oxidoreductase (r0681)
   NAD+ + (S)-3-hydroxy-isobutanoate <-> (S)-methylmalonate-semialdehyde + NADH  (CCO-MIT-LUM)
   Genes: PENSP4T00000001385

447. no name TREHALAPERI-ENZRXN (TREHALA-RXN_2)
   alpha,alpha-trehalose + H2O -> beta-D-glucopyranose + alpha-D-glucopyranose  (CCO-CYTOSOL)
   Genes: PENSP4T00000001224

448. acyl-CoA dehydrogenase (r0896)
   FAD + icosanoyl-CoA -> FADH2 + trans-C20-2-enoyl-CoA  (CCO-MIT-LUM)
   Genes: PENSP4T00000001041 or PENSP4T00000002841 or PENSP4T00000003124

449. no name ENZRXN-13451 (SUPEROX-DISMUT-RXN_2)
   2 H+ + superoxide -> hydrogen peroxide + oxygen  (CCO-CYTOSOL)
   Genes: PENSP4T00000008326 or PENSP4T00000009741

450. no name ENZRXN-20915 (NITRITE-REDUCTASE-CYTOCHROME-RXN_1)
   2 H+ + a reduced c-type cytochrome + nitrite -> H2O + an oxidized c-type cytochrome + nitric oxide  (CCO-PERI-BAC)
   Genes: PENSP4T00000005097

451. glycine:lipoylprotein oxidoreductase (decarboxylating and acceptor-aminomethylating) (r0634)
   a [glycine-cleavage complex H protein] N6-lipoyl-L-lysine + glycine -> a [glycine-cleavage complex H protein] N6-aminomethyldihydrolipoyl-L-lysine + CO2 mitochondrial  (CCO-MIT-LUM)
   Genes: PENSP4T00000010186

452. D-xylose xylohydrolase (r0220)
   H2O + xylan -> D-xylopyranose  (CCO-EXTRACELLULAR)
   Genes: PENSP4T00000000191

453. no name ENZRXN-18759 (RXN-12116)
   H2O + an N-acylphosphatidylethanolamine -> a 1,2-diacyl-sn-glycerol 3-phosphate + H+ + an N-acylethanolamine  (CCO-CYTOSOL)
   Genes: PENSP4T00000006512

454. no name RXN-16066 (RXN-16066)
   a long-chain acyl-CoA + a 1-acyl-sn-glycerol 3-phosphate <-> CoA + a 1,2-diacyl-sn-glycerol 3-phosphate  (CCO-CYTOSOL)

455. no name ENZRXN3O-11523 (RXN-15845)
   S-adenosyl-L-methionine + a uracil2843 in 25S rRNA -> H+ + S-adenosyl-L-homocysteine + an N3-methyluracil2843 in 25S rRNA  (CCO-CYTOSOL)
   Genes: PENSP4T00000010063

456. no name ENZRXN-21425 (RXN-14179)
   scopolin + H2O -> scopoletin + D-glucopyranose  (CCO-CYTOSOL)
   Genes: PENSP4T00000007559

457. no name _3.5.5.5-RXN (3.5.5.5-RXN)
   2 H2O + 4-chlorophenylacetonitrile <-> 4-chlorophenylacetate + ammonium  (CCO-CYTOSOL)
   Genes: PENSP4T00000005011

458. no name _3.4.22.40-RXN (3.4.22.40-RXN)
   H2O + a bleomycin -> a deamido-bleomycin  (CCO-CYTOSOL)
   Genes: PENSP4T00000001437

459. no name ENZRXN3O-1003 (RXN-13685)
   NADP+ + H+ + 2 a reduced adrenodoxin <-> NADPH + 2 an oxidized adrenodoxin  (CCO-CYTOSOL)
   Genes: PENSP4T00000004315

460. no name ENZRXN0-6265 (RXN0-5187_1)
   FMN + H2O -> riboflavin + phosphate  (CCO-PERI-BAC)
   Genes: PENSP4T00000003817

461. no name ENZRXN-24827 (RXN-17743)
   palmitoyl-CoA + 2 NADPH + 2 H+ -> 1-hexadecanol + 2 NADP+ + CoA  (CCO-CYTOSOL)
   Genes: PENSP4T00000001746

462. no name ENZRXN-16787 (2.6.1.64-RXN)
   2-oxo-3-phenylpropanoate + L-glutamine <-> L-phenylalanine + 2-oxoglutaramate  (CCO-CYTOSOL)
   Genes: PENSP4T00000003516

463. no name ASPARAGHYDA-ENZRXN (ASPARAGHYD-RXN_2)
   L-asparagine + H2O -> ammonium + L-aspartate  (CCO-CYTOSOL)
   Genes: PENSP4T00000007475 or PENSP4T00000007505 or PENSP4T00000004652 or PENSP4T00000009788

464. L-aspartic acid:oxygen oxidoreductase (deaminating) (r0548)
   L-aspartate + H2O + oxygen -> oxaloacetate + ammonia + hydrogen peroxide  (CCO-CYTOSOL)
   Genes: PENSP4T00000000837

465. L-aspartate:tRNA(Asp) ligase (AMP-forming) (r0764)
   ATP + L-aspartate + transfer RNA -> diphosphate + an L-aspartyl-[tRNAAsn] + AMP  (CCO-CYTOSOL)
   Genes: PENSP4T00000004855

466. no name ENZRXN-2003 (RXN0-2584)
   H2O + a uracil in DNA -> uracil + an apyrimidinic site in DNA  (CCO-CYTOSOL)
   Genes: PENSP4T00000005314

467. no name URACIL-5-CARBOXYLATE-DECARBOXYLASE-RXN (URACIL-5-CARBOXYLATE-DECARBOXYLASE-RXN)
   H+ + uracil 5-carboxylate <-> CO2 + uracil  (CCO-CYTOSOL)
   Genes: PENSP4T00000005237

468. 1,3-beta-glucan glucohydrolase (r0214)
   H2O + a 1,3-beta-D-glucan -> alpha-D-glucopyranose  (CCO-CYTOSOL)
   Genes: PENSP4T00000004759

469. no name _1.13.11.41-RXN (1.13.11.41-RXN)
   oxygen + 2',4'-dihydroxyacetophenone -> 4-hydroxybenzoate_CCO-CYTOSOL + formate + 2 H+  (CCO-CYTOSOL)
   Genes: PENSP4T00000003354

470. polyisopentenylpyrolinate:4-hydroxybenzoate nonaprenyltransferase (r0506)
   4-hydroxybenzoate_CCO-CYTOSOL + an all-trans-polyisoprenyl diphosphate -> a 4-hydroxy-3-polyprenylbenzoate + diphosphate  (CCO-CYTOSOL)
   Genes: PENSP4T00000006440

471. no name ENZRXN-20156 (RXN-11368)
   an isoprenoid diphosphate + 4-hydroxybenzoate_CCO-CYTOSOL <-> a 4-hydroxy-3-polyprenylbenzoate + diphosphate  (CCO-CYTOSOL)
   Genes: PENSP4T00000006440

472. formate:NAD+ oxidoreductase (r0157)
   NAD+ + formate -> NADH + CO2  (CCO-CYTOSOL)
   Genes: PENSP4T00000000583

473. no name ENZRXN-18100 (3.5.1.91-RXN)
   H2O + N-benzylformamide <-> benzylamine + formate  (CCO-CYTOSOL)
   Genes: PENSP4T00000003367 or PENSP4T00000006658

474. 1,4-alpha-D-glucan glucanohydrolase (r0216)
   H2O + starch -> alpha-D-glucopyranose  (CCO-CYTOSOL)
   Genes: PENSP4T00000006598

475. no name ENZRXN0-8169 (RXN0-5185_1)
   H2O + D-gluconate 6-phosphate -> D-gluconate + phosphate  (CCO-PERI-BAC)
   Genes: PENSP4T00000001623

476. no name ETHANOLAMINE-OXIDASE-RXN (ETHANOLAMINE-OXIDASE-RXN)
   H2O + ethanolamine + oxygen -> glycolaldehyde + ammonium + hydrogen peroxide  (CCO-CYTOSOL)
   Genes: PENSP4T00000000217 or PENSP4T00000004809 or PENSP4T00000005499 or PENSP4T00000005660 or PENSP4T00000009852

477. no name ENZRXN0-7740 (HISTIDPHOS-RXN_2)
   L-histidinol-phosphate + H2O -> phosphate + histidinol  (CCO-CYTOSOL)

478. no name RXN-8001 (RXN-8001)
   H2O + 2 NAD+ + histidinol -> 2 NADH + L-histidine + 3 H+  (CCO-CYTOSOL)
   Genes: PENSP4T00000010671

479. no name RXN-14438 (RXN-14438)
   S-adenosyl-L-methionine + L-histidine -> S-adenosyl-L-homocysteine + H+ + Nalpha-methyl-L-histidine  (CCO-CYTOSOL)
   Genes: PENSP4T00000009033

480. L-histidine:tRNA(His) ligase (AMP-forming) (r0780)
   ATP + transfer RNA + L-histidine -> AMP + diphosphate + an L-histidyl-[tRNAhis]  (CCO-CYTOSOL)
   Genes: PENSP4T00000008700

481. no name ENZRXN0-7677 (RXN-14283)
   maltoheptaose + H2O -> D-glucopyranose + maltohexaose  (CCO-CYTOSOL)
   Genes: PENSP4T00000008661 or PENSP4T00000010589

482. no name ENZRXN0-7676 (RXN-14282)
   maltohexaose + H2O -> maltopentaose + D-glucopyranose  (CCO-CYTOSOL)
   Genes: PENSP4T00000008661 or PENSP4T00000010589

483. no name ENZRXN0-7675 (RXN-14281)
   H2O + maltopentaose -> D-glucopyranose + maltotetraose  (CCO-CYTOSOL)
   Genes: PENSP4T00000008661 or PENSP4T00000010589

484. melibiose galactohydrolase (r0231)
   H2O + melibiose -> alpha-D-glucopyranose + beta-D-galactose  (CCO-CYTOSOL)
   Genes: PENSP4T00000001181

485. D-galactose:oxygen 6-oxidoreductase (r0233)
   oxygen + beta-D-galactose + H2O -> hydrogen peroxide + D-galactonate  (CCO-CYTOSOL)
   Genes: PENSP4T00000000048 or PENSP4T00000002956 or PENSP4T00000005409

486. galactitol:NADP+ 1-oxidoreductase (r0224)
   NADPH + beta-D-galactose <-> NADP+ + galactitol  (CCO-CYTOSOL)
   Genes: PENSP4T00000000893

487. raffinose fructohydrolase (r0241)
   raffinose + H2O -> melibiose + keto-D-fructose  (CCO-EXTRACELLULAR)
   Genes: PENSP4T00000008618

488. melibiose galactohydrolase (r0232)
   melibiose + H2O -> beta-D-galactose + alpha-D-glucopyranose  (CCO-EXTRACELLULAR)
   Genes: PENSP4T00000004470

489. no name _3.4.14.4-RXN (3.4.14.4-RXN)
   an oligopeptide + H2O -> a dipeptide + a peptide  (CCO-CYTOSOL)
   Genes: PENSP4T00000006999

490. no name ENZRXN0-8169 (RXN0-5185_2)
   D-gluconate 6-phosphate + H2O -> D-gluconate + phosphate  (CCO-CYTOSOL)
   Genes: PENSP4T00000001623

491. no name ENZRXN-2961 (DEOXYRIBOSE-P-ALD-RXN)
   2-deoxy-D-ribose 5-phosphate -> D-glyceraldehyde 3-phosphate + acetaldehyde  (CCO-CYTOSOL)
   Genes: PENSP4T00000006615

492. no name _4.1.2.42-RXN (4.1.2.42-RXN)
   D-threonine <-> acetaldehyde + glycine  (CCO-CYTOSOL)
   Genes: PENSP4T00000000132

493. no name RXN-9702 (RXN-9702)
   D-allothreonine <-> acetaldehyde + glycine  (CCO-CYTOSOL)
   Genes: PENSP4T00000000132

494. 5,10-methylenetetrahydrofolate:glycine hydroxymethyltransferase (r0150)
   H2O + glycine + a 5,10-methylene-tetrahydrofolate <-> tetrahydropteroyl mono-L-glutamate + L-serine  (CCO-CYTOSOL)
   Genes: PENSP4T00000002004 or PENSP4T00000007348

495. serine C-palmitoyltransferase (r0262)
   L-serine + stearoyl-CoA -> CO2 + CoA + 3-dehydrosphinganine (C20)  (CCO-CYTOSOL)
   Genes: PENSP4T00000002897

496. L-serine:tRNA(Ser) ligase (AMP-forming) (r0776)
   ATP + transfer RNA + L-serine -> diphosphate + AMP + an L-seryl-[tRNAser]  (CCO-CYTOSOL)
   Genes: PENSP4T00000005535

497. no name ENZRXN0-3062 (RXN0-2201)
   NADP+ + L-serine -> 2-aminomalonate semialdehyde + H+ + NADPH  (CCO-CYTOSOL)
   Genes: PENSP4T00000000096

498. no name RXN-16003 (RXN-16003)
   L-serine + NADP+ -> 2-aminoacetaldehyde + CO2 + NADPH  (CCO-CYTOSOL)
   Genes: PENSP4T00000000096

499. CDP-diacylglycerol:L-serine 3-phosphatidyltransferase (r0294)
   L-serine + a CDP-diacylglycerol <-> CMP + a 3-O-sn-phosphatidyl-L-serine  (CCO-CYTOSOL)
   Genes: PENSP4T00000006666

500. phosphatidyl-L-serine carboxy-lyase (r0295)
   a 3-O-sn-phosphatidyl-L-serine -> an L-1-phosphatidylethanolamine + CO2  (CCO-CYTOSOL)
   Genes: PENSP4T00000001949

501. phosphatidylethanolamine 2-acylhydrolase (r0303)
   an L-1-phosphatidylethanolamine + H2O -> a fatty acid + a lyso-phosphatidylethanolamine  (CCO-CYTOSOL)
   Genes: PENSP4T00000008547

502. 1-acyl-sn-glycero-3-phosphoethanolamine aldehydohydrolase (r0304)
   H2O + a lyso-phosphatidylethanolamine -> sn-glycero-3-phosphoethanolamine + a fatty acid  (CCO-CYTOSOL)
   Genes: PENSP4T00000008461

503. S-adenosyl-L-methionine:phosphatidylethanolamine N-methyltransferase (r0296)
   S-adenosyl-L-methionine + an L-1-phosphatidylethanolamine -> S-adenosyl-L-homocysteine + a phosphatidyl-N-methylethanolamine  (CCO-CYTOSOL)
   Genes: PENSP4T00000000486

504. S-adenosyl-L-methionine:phosphatidyl-N-methylethanolamine N-methyltransferase (r0297)
   a phosphatidyl-N-methylethanolamine + S-adenosyl-L-methionine -> a phosphatidyl-N-dimethylethanolamine + S-adenosyl-L-homocysteine  (CCO-CYTOSOL)
   Genes: PENSP4T00000007147

505. S-adenosyl-L-methionine:phosphatidyl-N-dimethylethanolamine N-methyltransferase (r0298)
   S-adenosyl-L-methionine + a phosphatidyl-N-dimethylethanolamine -> S-adenosyl-L-homocysteine + a phosphatidylcholine  (CCO-CYTOSOL)
   Genes: PENSP4T00000007147

506. lysophospholipase/phospholipase B (r0313)
   a phosphatidylcholine -> sn-glycero-3-phosphocholine + 2 a fatty acid  (CCO-CYTOSOL)
   Genes: PENSP4T00000004056

507. sn-glycero-3-phosphocholine glycerophosphohydrolase (r0314)
   H2O + sn-glycero-3-phosphocholine -> sn-glycerol 3-phosphate + choline  (CCO-CYTOSOL)
   Genes: PENSP4T00000005758

508. no name ENZRXN0-7988 (RXN-17016)
   a cis-vaccenoyl-[acp] + sn-glycerol 3-phosphate -> 1-cis-vaccenoylglycerol-3-phosphate + a holo-[acyl-carrier protein]  (CCO-CYTOSOL)
   Genes: PENSP4T00000009183

509. sn-glycerol-3-phosphate phosphohydrolase (r0242)
   sn-glycerol 3-phosphate + H2O -> glycerol + phosphate  (CCO-CYTOSOL)
   Genes: PENSP4T00000010678

510. ATP:glycerol 3-phosphotransferase (r0257)
   glycerol + ATP -> sn-glycerol 3-phosphate + ADP  (CCO-CYTOSOL)
   Genes: PENSP4T00000006405 or PENSP4T00000006607

511. no name ENZRXN3O-4096 (RXN-1381)
   sn-glycerol 3-phosphate + a long-chain acyl-CoA -> CoA + a 1-acyl-sn-glycerol 3-phosphate  (CCO-CYTOSOL)

512. no name ENZRXN66-2504 (RXN-1623)
   a 1-acyl-sn-glycerol 3-phosphate + a long-chain acyl-CoA -> a 1,2-diacyl-sn-glycerol 3-phosphate + CoA  (CCO-CYTOSOL)

513. no name ENZRXN0-6578 (RXN0-5410)
   NADP+ + sn-glycerol 3-phosphate <-> H+ + NADPH + L-glyceraldehyde 3-phosphate  (CCO-CYTOSOL)
   Genes: PENSP4T00000000052

514. CDP-diacylglycerol:sn-glycerol-3-phosphate 3-phosphatidyltransferase (r0299)
   sn-glycerol 3-phosphate + a CDP-diacylglycerol -> CMP + 1-(3-sn-phosphatidyl)-sn-glycerol 3-phosphate  (CCO-CYTOSOL)
   Genes: PENSP4T00000005590

515. alcohol oxidase (r0253)
   oxygen + glycerol -> hydrogen peroxide + D-glyceraldehyde  (CCO-CYTOSOL)
   Genes: PENSP4T00000009967

516. NAD-dependent alcohol dehydrogenase (r0255)
   D-glyceraldehyde + NADH -> glycerol + NAD+  (CCO-CYTOSOL)
   Genes: PENSP4T00000000938 or PENSP4T00000009903

517. alcohol oxidase (r0254)
   oxygen + glycerol -> dihydroxyacetone + hydrogen peroxide  (CCO-CYTOSOL)
   Genes: PENSP4T00000009967

518. phospholipase A2/lecithinase a/phosphatidase/phosphatidolipase/phospholipase A (r0302)
   a phosphatidylcholine -> a fatty acid + a lyso-phosphatidylcholine  (CCO-CYTOSOL)
   Genes: PENSP4T00000008547

519. lysophospholipase/phospholipase B (r0312)
   a lyso-phosphatidylcholine -> a fatty acid + sn-glycero-3-phosphocholine  (CCO-CYTOSOL)
   Genes: PENSP4T00000004056

520. 10-formyltetrahydrofolate:5apos-phosphoribosyl-5-amino-4-imidazolecarboxamide formyltransferase (r0347)
   5-formamido-1-(5-phospho-D-ribosyl)-imidazole-4-carboxamide + tetrahydropteroyl mono-L-glutamate <-> an N10-formyl-tetrahydrofolate + 5-amino-1-(5-phospho-D-ribosyl)imidazole-4-carboxamide  (CCO-CYTOSOL)
   Genes: PENSP4T00000000253

521. 10-formyltetrahydrofolate:5apos-phosphoribosylglycinamide formyltransferase (r0151)
   N1-(5-phospho-beta-D-ribosyl)glycinamide + an N10-formyl-tetrahydrofolate -> N2-formyl-N1-(5-phospho-beta-D-ribosyl)glycinamide + tetrahydropteroyl mono-L-glutamate  (CCO-CYTOSOL)
   Genes: PENSP4T00000004693

522. 10-formyltetrahydrofolate amidohydrolase (r0147)
   H2O + an N10-formyl-tetrahydrofolate -> tetrahydropteroyl mono-L-glutamate + formate  (CCO-CYTOSOL)
   Genes: PENSP4T00000007788

523. glycine:tRNA(Gly) ligase (AMP-forming) (r0777)
   transfer RNA + ATP + glycine -> AMP + diphosphate + a glycyl-[tRNAgly]  (CCO-CYTOSOL)
   Genes: PENSP4T00000000279 or PENSP4T00000007451

524. no name ENZRXN66-1399 (GCVP-RXN)
   glycine + a [glycine-cleavage complex H protein] N6-lipoyl-L-lysine + H+ <-> a [glycine-cleavage complex H protein] N6-aminomethyldihydrolipoyl-L-lysine + CO2  (CCO-CYTOSOL)
   Genes: PENSP4T00000010186

525. no name PNP-ENZRXN (PNP-RXN)
   phosphate + a purine ribonucleoside <-> alpha-D-ribose-1-phosphate + a purine base  (CCO-CYTOSOL)
   Genes: PENSP4T00000001899

526. no name RXN-14029 (RXN-14029)
   phosphate + a purine 2'-deoxyribonucleoside <-> a purine base + 2-deoxy-alpha-D-ribose 1-phosphate  (CCO-CYTOSOL)
   Genes: PENSP4T00000001899

527. E3 component of alpha-ketoacid dehydrogenase complexes (1.8.1.4-RXN)
   NAD+ + a [lipoyl-carrier protein] N6-dihydrolipoyl-L-lysine -> NADH + H+ + a [lipoyl-carrier protein]-N6-lipoyl-L-lysine  (CCO-CYTOSOL)
   Genes: PENSP4T00000004796

528. sucrose alpha-glucohydrolase (r0192)
   H2O + sucrose -> keto-D-fructose + alpha-D-glucopyranose  (CCO-EXTRACELLULAR)
   Genes: PENSP4T00000008618

529. no name RXN-11758 (RXN-11758)
   a demethylated ubiquinol + S-adenosyl-L-methionine -> an ubiquinol + H+ + S-adenosyl-L-homocysteine  (CCO-CYTOSOL)
   Genes: PENSP4T00000003707

530. no name ENZRXN66-963 (1.5.5.1-RXN)
   a ubiquinone + a reduced electron-transfer flavoprotein <-> H+ + an ubiquinol + an oxidized electron-transfer flavoprotein  (CCO-CYTOSOL)
   Genes: PENSP4T00000008474

531. no name ENZRXN-5541 (GLUTARYL-COA-DEHYDROGENASE-RXN)
   glutaryl-CoA + an oxidized electron-transfer flavoprotein + 2 H+ <-> crotonyl-CoA + CO2 + a reduced electron-transfer flavoprotein  (CCO-CYTOSOL)
   Genes: PENSP4T00000004264

532. no name ENZRXN0-7211 (PROTOHEMEFERROCHELAT-RXN_2)
   protoporphyrin IX + Fe2+ -> 2 H+ + ferroheme b  (CCO-PERI-BAC)
   Genes: PENSP4T00000001852

533. 5,6,7,8-tetrahydrofolate:NADP+ oxidoreductase (r0144)
   NADP+ + dihydrofolate mitochondrion <-> NADPH + folates  (CCO-MIT-LUM)
   Genes: PENSP4T00000005433

534. maltose glucohydrolase (r0211)
   H2O + maltotriose -> maltose + alpha-D-glucopyranose  (CCO-CYTOSOL)
   Genes: PENSP4T00000001927

535. no name ENZRXN-22960 (NADPH--FERRIHEMOPROTEIN-REDUCTASE-RXN)
   H+ + an oxidized hemoprotein + NADPH <-> a reduced hemoprotein + NADP+  (CCO-CYTOSOL)
   Genes: PENSP4T00000003544 or PENSP4T00000004325 or PENSP4T00000004700

536. ethylnitronate:oxygen 2-oxidoreductase (nitrite-forming) (r1161)
   NADH + ethylnitronate + oxygen -> acetaldehyde + H2O + NAD+ + nitrite  (CCO-CYTOSOL)
   Genes: PENSP4T00000007507

537. ammonium-hydroxide:NADP+ oxidoreductase (r1157)
   3 NADPH + nitrite -> 3 NADP+ + 2 H2O + ammonia  (CCO-CYTOSOL)
   Genes: PENSP4T00000002404

538. no name ENZRXN-20915 (NITRITE-REDUCTASE-CYTOCHROME-RXN_2)
   nitrite + 2 H+ + a reduced c-type cytochrome -> an oxidized c-type cytochrome + nitric oxide + H2O  (CCO-CYTOSOL)
   Genes: PENSP4T00000005097

539. no name ENZRXN-802 (R621-RXN)
   2 oxygen + NAD(P)H + 2 nitric oxide -> H+ + 2 nitrate + NAD(P)+  (CCO-CYTOSOL)
   Genes: PENSP4T00000004828

540. no name ENZRXN-19302 (RXN-12455)
   a 5,6-dihydrouracil17 in tRNA + NAD(P)+ <-> NAD(P)H + H+ + a uracil17 in tRNA  (CCO-CYTOSOL)
   Genes: PENSP4T00000004021

541. no name ENZRXN-18181 (RXN-11696)
   a 1-alkanal + NAD(P)+ <-> NAD(P)H + H+ + an alk-2-enal  (CCO-CYTOSOL)
   Genes: PENSP4T00000001397 or PENSP4T00000005485

542. no name RXN-14535 (RXN-14535)
   a 1-alkanal + NADP+ <-> an alk-2-enal + H+ + NADPH  (CCO-CYTOSOL)
   Genes: PENSP4T00000001397 or PENSP4T00000005485

543. no name ENZRXN66-6057 (1.1.1.170-RXN)
   3beta-hydroxy-4beta-methyl-5alpha-cholest-7-ene-4alpha-carboxylate + NAD(P)+ <-> 4alpha-methyl-5alpha-cholest-7-en-3-one + NAD(P)H + CO2  (CCO-CYTOSOL)
   Genes: PENSP4T00000005626

544. no name RXN-13188 (RXN-13188)
   4,4-dimethyl-5alpha-cholest-7-en-3beta-ol + 3 oxygen + 3 NAD(P)H + 2 H+ -> 3 NAD(P)+ + 3beta-hydroxy-4beta-methyl-5alpha-cholest-7-ene-4alpha-carboxylate + 4 H2O  (CCO-CYTOSOL)
   Genes: PENSP4T00000002975 or PENSP4T00000007887

545. no name ENZRXN-17602 (RXN-11315)
   NAD(P)+ + xylitol <-> aldehydo-D-xylose + NAD(P)H + H+  (CCO-CYTOSOL)
   Genes: PENSP4T00000010332

546. no name _1.14.13.92-RXN (1.14.13.92-RXN)
   phenylacetone + NAD(P)H + oxygen + H+ -> NAD(P)+ + benzyl acetate + H2O  (CCO-CYTOSOL)
   Genes: PENSP4T00000001748

547. no name ENZRXN-19304 (RXN-12456)
   a 5,6-dihydrouracil20 in tRNA + NAD(P)+ <-> NAD(P)H + H+ + a uracil20 in tRNA  (CCO-CYTOSOL)
   Genes: PENSP4T00000003377

548. no name ENZRXN-22298 (RXN-17335)
   H+ + oxygen + NAD(P)H + aurachin C <-> 4-hydroxy-2-methyl-3-oxo-4-farnesyl-3,4-dihydroquinoline-1-oxide + NAD(P)+ + H2O  (CCO-CYTOSOL)
   Genes: PENSP4T00000002685 or PENSP4T00000010593

549. no name ALDEHYDE-REDUCTASE-RXN (ALDEHYDE-REDUCTASE-RXN)
   a sugar alcohol + NAD(P)+ <-> H+ + NAD(P)H + an aldose  (CCO-CYTOSOL)
   Genes: PENSP4T00000000236 or PENSP4T00000001151 or PENSP4T00000003608 or PENSP4T00000004929

550. no name RXN-13926 (RXN-13926)
   NAD(P)+ + a 3beta-hydroxy-4alpha-carboxysteroid <-> CO2 + a 3-oxosteroid + NAD(P)H  (CCO-CYTOSOL)
   Genes: PENSP4T00000005626 or PENSP4T00000010351

551. no name RXN-13686 (RXN-13686)
   a 3beta-hydroxysteroid + NADP+ <-> H+ + NADPH + a 3-oxosteroid  (CCO-CYTOSOL)
   Genes: PENSP4T00000009819

552. no name ENZRXN-19305 (RXN-12457)
   NAD(P)+ + a 5,6-dihydrouracil47 in tRNA <-> NAD(P)H + a uracil47 in tRNA + H+  (CCO-CYTOSOL)
   Genes: PENSP4T00000009507

553. no name ENZRXN-19303 (RXN-12454)
   NAD(P)+ + a 5,6-dihydrouracil16 in tRNA <-> H+ + NAD(P)H + a uracil16 in tRNA  (CCO-CYTOSOL)
   Genes: PENSP4T00000004021

554. chitin amidohydrolase (r0326)
   H2O + chitin -> acetate + chitosan  (CCO-EXTRACELLULAR)
   Genes: PENSP4T00000010243

555. chitosan N-acetylglucosaminohydrolase (r0332)
   H2O + chitosan -> D-glucosamine  (CCO-EXTRACELLULAR)
   Genes: PENSP4T00000009439

556. no name ENZRXN-13394 (NADPYROPHOSPHAT-RXN_1)
   H2O + NAD+ -> beta-nicotinamide D-ribonucleotide + 2 H+ + AMP  (CCO-PERI-BAC)
   Genes: PENSP4T00000009496

557. 3-hydroxyacyl-CoA dehydrogenase (r0997)
   NAD+ + (3R)-hydroxy-undecanoyl-CoA -> NADH + 3-oxoundecanoyl-CoA  (CCO-PERI-BAC)
   Genes: PENSP4T00000007985

558. acetyl-CoA C-acyltransferase (r0998)
   CoA + 3-oxoundecanoyl-CoA -> nonanoyl-CoA + acetyl-CoA  (CCO-PERI-BAC)
   Genes: PENSP4T00000003034 or PENSP4T00000007784

559. peroxisomal fatty-acyl coenzyme A oxidase (r0999)
   nonanoyl-CoA + oxygen -> hydrogen peroxide + 2-trans-nonenoyl-CoA  (CCO-PERI-BAC)
   Genes: PENSP4T00000001160 or PENSP4T00000004835

560. enoyl-CoA hydratase (r1000)
   H2O + 2-trans-nonenoyl-CoA -> (3R)-hydroxy-nonanoyl-CoA  (CCO-PERI-BAC)
   Genes: PENSP4T00000010739

561. 3-hydroxyacyl-CoA dehydrogenase (r1001)
   (3R)-hydroxy-nonanoyl-CoA + NAD+ -> 3-oxononanoyl-CoA + NADH  (CCO-PERI-BAC)
   Genes: PENSP4T00000007985

562. acetyl-CoA C-acyltransferase (r1002)
   CoA + 3-oxononanoyl-CoA -> acetyl-CoA + heptanoyl-CoA  (CCO-PERI-BAC)
   Genes: PENSP4T00000003034 or PENSP4T00000007784

563. no name ENZRXN-24358 (RXN-17202)
   20 H+ + 7 (R)-methylmalonyl-CoA + 14 NADPH + palmitoyl adenylate + (hydroxy)phthioceranic acid synthase <-> 7 CoA + 14 NADP+ + C37-phthioceranyl-[(hydroxy)phthioceranic acid synthase] + AMP + 7 H2O + 7 CO2  (CCO-CYTOSOL)
   Genes: PENSP4T00000010474

564. 2-octaprenyl-6-methoxyphenol hydroxylase (r0510)
   oxygen + a 2-methoxy-6-(all-trans-polyprenyl)phenol -> 6-methoxy-2-all-trans-octaprenyl-1,4-benzoquinone + H2O  (CCO-CYTOSOL)
   Genes: PENSP4T00000001108

565. ubiquinone biosynthesis methyltransferase (r0511)
   6-methoxy-2-all-trans-octaprenyl-1,4-benzoquinone + S-adenosyl-L-methionine -> S-adenosyl-L-homocysteine + 3-methyl-6-methoxy-2-octaprenyl-1,4-benzoquinone  (CCO-CYTOSOL)
   Genes: PENSP4T00000005621

566. 2-octaprenyl-3-methyl-6-methoxy-1,4-benzoquinol hydroxylase (r0512)
   3-methyl-6-methoxy-2-octaprenyl-1,4-benzoquinone + oxygen + NADPH -> H2O + NADP+ + 3-demethylubiquinol-8  (CCO-CYTOSOL)
   Genes: PENSP4T00000003406

567. no name SCYTALONE-DEHYDRATASE-RXN (SCYTALONE-DEHYDRATASE-RXN)
   scytalone <-> 1,3,8-naphthalenetriol + H2O  (CCO-CYTOSOL)
   Genes: PENSP4T00000010067

568. no name ENZRXN66-1549 (HEXOKINASE-RXN)
   a D-hexose + ATP <-> ADP + D-hexose 6-phosphate + H+  (CCO-CYTOSOL)
   Genes: PENSP4T00000001866

569. no name ENZRXN-12183 (AMP-DEPHOSPHORYLATION-RXN_2)
   AMP + H2O -> phosphate + adenosine  (CCO-CYTOSOL)
   Genes: PENSP4T00000001501

570. no name ENZRXN-18591 (RXN-12056)
   a 3'-half-tRNA molecule with a 5'-OH end + a 5'-half-tRNA molecule with a 2',3'-cyclic phosphate end + H2O + 2 ATP -> ADP + diphosphate + a 2'-phospho-[ligated tRNA] + 2 H+ + AMP  (CCO-CYTOSOL)
   Genes: PENSP4T00000009836

571. no name DISULFOXRED-ENZRXN (DISULFOXRED-RXN_2)
   a protein with reduced sulfide groups <-> a protein with oxidized disulfide bonds  (CCO-CYTOSOL)
   Genes: PENSP4T00000008450 or PENSP4T00000009578

572. no name _2.7.8.23-RXN (2.7.8.23-RXN)
   carboxyphosphonoenolpyruvate + H+ <-> phosphinopyruvate + CO2  (CCO-CYTOSOL)
   Genes: PENSP4T00000001562

573. no name ENZRXN0-7780 (4.2.99.18-RXN)
   a DNA containing an apurinic/apyrimidinic site <-> a 3'-terminal unsaturated sugar + a 5'-phospho-[DNA] + H+  (CCO-CYTOSOL)
   Genes: PENSP4T00000010328

574. no name ENZRXN-24989 (DNA-LIGASE-ATP-RXN)
   a 5'-phospho-[DNA] + a [DNA]-3'-hydroxyl + ATP -> DNAn + diphosphate + AMP  (CCO-CYTOSOL)
   Genes: PENSP4T00000010129

575. phosphatidylinositol 4-kinase (r0537)
   an L-1-phosphatidyl-inositol + ATP -> ADP + a 1-phosphatidyl-1D-myo-inositol 4-phosphate  (CCO-CYTOSOL)
   Genes: PENSP4T00000006628

576. ATP:1-phosphatidyl-1D-myo-inositol-4-phosphate 5-phosphotransferase (r0538)
   ATP + a 1-phosphatidyl-1D-myo-inositol 4-phosphate -> ADP + a 1-phosphatidyl-1D-myo-inositol 4,5-bisphosphate  (CCO-CYTOSOL)
   Genes: PENSP4T00000009558

577. no name ENZRXN3O-11520 (RXN-15842)
   a guanine1575 in 18S tRNA + S-adenosyl-L-methionine -> S-adenosyl-L-homocysteine + an N7-methylguanine1575 in 18S rRNA  (CCO-CYTOSOL)
   Genes: PENSP4T00000006298

578. acyl-CoA dehydrogenase (r0923)
   FAD + hexanoyl-CoA -> trans-hex-2-enoyl-CoA + FADH2  (CCO-MIT-LUM)
   Genes: PENSP4T00000001041 or PENSP4T00000002841 or PENSP4T00000003124

579. peroxyureidoacrylate/ureidoacrylate amidohydrolase (RXN-12896)
   (Z)-2-methylureidoacrylate peracid + H2O <-> (Z)-2-methyl-peroxyaminoacrylate + H+ + carbamate  (CCO-CYTOSOL)
   Genes: PENSP4T00000005608

580. no name DIENOYLCOAREDUCT-ENZRXN (DIENOYLCOAREDUCT-RXN)
   trans-dec-2-enoyl-CoA + NADP+ <-> H+ + NADPH + trans-Delta2, cis-Delta4-decadienoyl-CoA  (CCO-CYTOSOL)
   Genes: PENSP4T00000010182

581. sphingosine hydroxylase/ syringomycin response protein 2 (r0264)
   NADPH + oxygen + sphinganine (C20) -> phytosphingosine (C20) + NADP+  (CCO-CYTOSOL)
   Genes: PENSP4T00000005503

582. ceramide synthase (r0269)
   stearoyl-CoA + phytosphingosine (C20) -> cerebrin 1 (comp. C) + CoA  (CCO-CYTOSOL)
   Genes: PENSP4T00000009430

583. no name ENZRXN-22135 (TRANS-PENTAPRENYLTRANSFERASE-RXN)
   3 isopentenyl diphosphate + (2E,6E)-farnesyl diphosphate <-> 3 diphosphate + ALL-TRANS-HEXAPRENYL-DIPHOSPHATE_CCO-CYTOSOL  (CCO-CYTOSOL)
   Genes: PENSP4T00000002486

584. no name ENZRXN0-7730 (RXN-14026_2)
   CMP + H2O -> cytidine + phosphate  (CCO-CYTOSOL)
   Genes: PENSP4T00000001501

585. no name RXN-14923 (RXN-14923)
   oxygen + oleate -> (8E,10S)-10-hydroperoxyoctadec-8-enoate  (CCO-CYTOSOL)
   Genes: PENSP4T00000010322

586. 5-methyltetrahydrofolate:L-homocysteine S-methyltransferase (r0598)
   an N5-methyl-tetrahydrofolate + L-homocysteine -> tetrahydropteroyl mono-L-glutamate + L-methionine  (CCO-CYTOSOL)
   Genes: PENSP4T00000005933

587. no name ENZRXN-20118 (3.1.1.74-RXN)
   a cutin + H2O -> a cutin monomer  (CCO-CYTOSOL)
   Genes: PENSP4T00000006844

588. galactosyltransferase (r0287)
   UDP-alpha-D-galactose + di-mannosyl-inositol-P-ceramide -> galactosyl-dimannosyl-inositol-P-ceramide + UDP  (CCO-CYTOSOL)
   Genes: PENSP4T00000000851

589. galactosyltransferase (r0288)
   UDP-alpha-D-galactose + galactosyl-dimannosyl-inositol-P-ceramide -> digalactosyl-dimannosyl-inositol-P-ceramide + UDP  (CCO-CYTOSOL)
   Genes: PENSP4T00000000851

590. galactosyltransferase (r0289)
   digalactosyl-dimannosyl-inositol-P-ceramide + UDP-alpha-D-galactose -> UDP + trigalactosyldimannosylinositol-P-ceramide  (CCO-CYTOSOL)
   Genes: PENSP4T00000000851

591. no name _3.2.1.113-RXN (3.2.1.113-RXN)
   H2O + a (mannosyl)9-(N-acetylglucosaminyl)2 -> a (mannosyl)8-(N-acetylglucosaminyl)2 + D-mannose  (CCO-CYTOSOL)
   Genes: PENSP4T00000002026 or PENSP4T00000009527